Gut microbiome atlas model msp_0524: Valine, leucine and isoleucine biosynthesis
Organism: Mordavella sp. Marseille-P3756 (metagenomic species pangenome msp_0524)
13 reactions.
The model file names no subsystems; reactions are grouped by the subsystem or pathway that their identifiers have in BiGG, VMH, KEGG or MetaCyc, so a group may be only a fragment of its pathway.

1. rxn00735, EC 1.1.1.85
   NADH + CO2 + 2-Oxobutyrate <-> NAD + D-erythro-3-Methylmalate  (cytosol)

2. rxn02751
   H2O + Citraconate <-> D-erythro-3-Methylmalate  (cytosol)

3. L-Valine:pyruvate aminotransferase (rxn00904), EC 2.6.1.66
   Pyruvate + L-Valine <-> L-Alanine + 3-Methyl-2-oxobutanoate  (cytosol)

4. 3-Carboxy-3-hydroxy-4-methylpentanoate 3-methyl-2-oxobutanoate-lyase (rxn00902), EC 2.3.3.13, 4.1.3.12
   H2O + Acetyl-CoA + 3-Methyl-2-oxobutanoate -> CoA + H+ + 2-Isopropylmalate  (cytosol)

5. 2-Isopropylmalate hydro-lyase (rxn02789), EC 4.2.1.33
   2-Isopropylmalate <-> H2O + 2-Isopropylmaleate  (cytosol)

6. 3-Isopropylmalate hydro-lyase (rxn02811), EC 4.2.1.33
   3-Isopropylmalate <-> H2O + 2-Isopropylmaleate  (cytosol)

7. (R)-2-Methylmalate hydro-lyase (rxn02749), EC 4.2.1.35
   D-Citramalate <-> H2O + Citraconate  (cytosol)

8. 3-Isopropylmalate:NAD+ oxidoreductase (rxn03062), EC 1.1.1.85
   NAD + 3-Isopropylmalate <-> NADH + H+ + 2-isopropyl-3-oxosuccinate  (cytosol)

9. (R)-2,3-Dihydroxy-3-methylbutanoate:NADP+ oxidoreductase (rxn03068), EC 1.1.1.86
   NADPH + H+ + 2-Oxo-3-hydroxyisovalerate -> NADP + 2,3-Dihydroxy-isovalerate  (cytosol)

10. 2-aceto-2-hydroxybutanoate synthase (rxn08043), EC 4.1.3.18
   Pyruvate + H+ + 2-Oxobutyrate -> CO2 + 2-Aceto-2-hydroxybutanoate  (cytosol)

11. (S)-2-Aceto-2-hydroxybutanoate:NADP+ oxidoreductase (isomerizing) (rxn03436), EC 1.1.1.86, 5.4.99.3
   2-Aceto-2-hydroxybutanoate <-> (R)-3-Hydroxy-3-methyl-2-oxopentanoate  (cytosol)

12. (R)-2,3-Dihydroxy-3-methylpentanoate:NADP+ oxidoreductase (rxn03435), EC 1.1.1.86
   NADPH + H+ + (R)-3-Hydroxy-3-methyl-2-oxopentanoate -> NADP + 2,3-Dihydroxy-3-methylvalerate  (cytosol)

13. (R)-2,3-Dihydroxy-3-methylpentanoate hydro-lyase (rxn03437), EC 4.2.1.9
   2,3-Dihydroxy-3-methylvalerate -> H2O + 3MOP  (cytosol)